A KEGG organism pathway
Organism: Morganella morganii (Prokaryotes > Bacteria > Enterobacteria > Morganella)
Genes are placed on KEGG's reference pathway by orthology. The organism may not use every step.

Reaction sequence 1 (genes listed for only part of it)
Step 1: L-Aspartate => 4-Phospho-L-aspartate. ATP + L-Aspartate <=> ADP + 4-Phospho-L-aspartate (R00480, EC 2.7.2.4). Catalysed by aspartate kinase: MU9_723; bifunctional aspartokinase / homoserine dehydrogenase 1: MU9_836; bifunctional aspartokinase / homoserine dehydrogenase 2: MU9_592.
Step 2: 4-Phospho-L-aspartate => L-Aspartate 4-semialdehyde. L-Aspartate 4-semialdehyde + Orthophosphate + NADP+ <=> 4-Phospho-L-aspartate + NADPH + H+ (R02291, EC 1.2.1.11). Catalysed by aspartate-semialdehyde dehydrogenase: MU9_483.
Step 3: L-Aspartate 4-semialdehyde <=> L-Homoserine. L-Homoserine + NAD+ <=> L-Aspartate 4-semialdehyde + NADH + H+ (R01773, EC 1.1.1.3). Catalysed by bifunctional aspartokinase / homoserine dehydrogenase 1: MU9_836; bifunctional aspartokinase / homoserine dehydrogenase 2: MU9_592. Alternatively: L-Homoserine + NADP+ <=> L-Aspartate 4-semialdehyde + NADPH + H+ (R01775, EC 1.1.1.3). Catalysed by bifunctional aspartokinase / homoserine dehydrogenase 1: MU9_836; bifunctional aspartokinase / homoserine dehydrogenase 2: MU9_592.
Step 4: L-Homoserine <=> O-Succinyl-L-homoserine. Succinyl-CoA + L-Homoserine <=> CoA + O-Succinyl-L-homoserine (R01777, EC 2.3.1.46). Catalysed by homoserine O-succinyltransferase/O-acetyltransferase: MU9_717.
Step 5: O-Succinyl-L-homoserine => L-Cystathionine. O-Succinyl-L-homoserine + L-Cysteine <=> L-Cystathionine + Succinate (R03260, EC 2.5.1.48). Catalysed by cystathionine gamma-synthase: MU9_591.
Step 6: From the product of step 3: L-Homoserine => O-Phospho-L-homoserine. ATP + L-Homoserine <=> ADP + O-Phospho-L-homoserine (R01771, EC 2.7.1.39). Catalysed by homoserine kinase: MU9_837.
Step 7: O-Phospho-L-homoserine => L-Cystathionine. Reaction R13363. No gene is listed for this step.
Step 8: L-Cystathionine => L-Homocysteine. L-Cystathionine + H2O <=> L-Homocysteine + Ammonia + Pyruvate (R01286, EC 4.4.1.13). Catalysed by cysteine-S-conjugate beta-lyase: MU9_1837, MU9_2184; cysteine-S-conjugate beta-lyase: MU9_3151, MU9_2127.
Step 9: L-Homocysteine => L-Methionine. 5-Methyltetrahydrofolate + L-Homocysteine <=> Tetrahydrofolate + L-Methionine (R00946, EC 2.1.1.13). Catalysed by 5-methyltetrahydrofolate--homocysteine methyltransferase: MU9_720. Alternatively: 5-Methyltetrahydropteroyltri-L-glutamate + L-Homocysteine <=> Tetrahydropteroyltri-L-glutamate + L-Methionine (R04405, EC 2.1.1.14). Catalysed by 5-methyltetrahydropteroyltriglutamate--homocysteine methyltransferase: MU9_753.

Reaction sequence 2
Step 1: L-Serine <=> O-Acetyl-L-serine. L-Serine + Acetyl-CoA <=> O-Acetyl-L-serine + CoA (R00586, EC 2.3.1.30). Catalysed by serine O-acetyltransferase: MU9_553.
Step 2: O-Acetyl-L-serine + Hydrogen sulfide => L-Cysteine. O-Acetyl-L-serine + Hydrogen sulfide <=> L-Cysteine + Acetate (R00897, EC 2.5.1.47). Catalysed by cysteine synthase: MU9_3234, MU9_2870.

Reaction sequence 3 (genes listed for only part of it)
Step 1: L-Methionine => S-Adenosyl-L-methionine. Orthophosphate + Diphosphate + S-Adenosyl-L-methionine <=> ATP + L-Methionine + H2O (R00177, EC 2.5.1.6). Catalysed by S-adenosylmethionine synthetase: MU9_3096.
Step 2: S-Adenosyl-L-methionine => S-Adenosyl-L-homocysteine. Reaction R10404. No gene is listed for this step.
Step 3: S-Adenosyl-L-homocysteine => S-Ribosyl-L-homocysteine. S-Adenosyl-L-homocysteine + H2O <=> S-Ribosyl-L-homocysteine + Adenine (R00194, EC 3.2.2.9). Catalysed by adenosylhomocysteine nucleosidase: MU9_1155.
Step 4: S-Ribosyl-L-homocysteine => L-Homocysteine. S-Ribosyl-L-homocysteine <=> (S)-4,5-Dihydroxypentane-2,3-dione + L-Homocysteine (R01291, EC 4.4.1.21). Catalysed by S-ribosylhomocysteine lyase: MU9_1293.
Step 5: L-Homocysteine => L-Cystathionine. Reaction R10305. No gene is listed for this step.
Step 6: L-Cystathionine <=> L-Cysteine. L-Cystathionine + H2O <=> L-Cysteine + Ammonia + 2-Oxobutanoate (R01001, EC 4.4.1.1). Catalysed by cystathionine gamma-lyase: MU9_384.

Reaction sequence 4 (genes listed for only part of it)
Step 1: L-Methionine => S-Adenosyl-L-methionine. Reaction R00177 (MU9_3096), as in step 1 of reaction sequence 3.
Step 2: S-Adenosyl-L-methionine => S-Adenosyl-L-homocysteine. S-Adenosyl-L-methionine + DNA cytosine <=> S-Adenosyl-L-homocysteine + 5-Methylcytosine in DNA (R04858, EC 2.1.1.37). Catalysed by DNA (cytosine-5)-methyltransferase 1: MU9_102.
Step 3: S-Adenosyl-L-homocysteine => L-Homocysteine. S-Adenosyl-L-homocysteine + H2O <=> Adenosine + L-Homocysteine (R00192, EC 3.13.2.1). Catalysed by adenosylhomocysteinase: MU9_2133.
Step 4: L-Serine + L-Homocysteine => L-Cystathionine. Reaction R01290. No gene is listed for this step.

Further reactions
* 5'-Methylthioadenosine => 5-Methylthio-D-ribose. 5'-Methylthioadenosine + H2O <=> Adenine + 5-Methylthio-D-ribose (R01401, EC 3.2.2.9). Catalysed by adenosylhomocysteine nucleosidase: MU9_1155.
* 5-Methylthio-D-ribose => S-Methyl-5-thio-D-ribose 1-phosphate. ATP + 5-Methylthio-D-ribose <=> ADP + S-Methyl-5-thio-D-ribose 1-phosphate (R04143, EC 2.7.1.100). Catalysed by 5-methylthioribose kinase: MU9_3119.
* 5'-Methylthioadenosine => S-Methyl-5-thio-D-ribose 1-phosphate. 5'-Methylthioadenosine + Orthophosphate <=> Adenine + S-Methyl-5-thio-D-ribose 1-phosphate (R01402, EC 2.4.2.28). Catalysed by purine-nucleoside/S-methyl-5'-thioadenosine phosphorylase / adenosine deaminase: MU9_1309.
* S-Methyl-5-thio-D-ribose 1-phosphate <=> S-Methyl-5-thio-D-ribulose 1-phosphate (R04420, EC 5.3.1.23). Catalysed by methylthioribose-1-phosphate isomerase: MU9_3120.
* 4-Methylthio-2-oxobutanoic acid => L-Methionine. 4-Methylthio-2-oxobutanoic acid + L-Glutamate <=> L-Methionine + 2-Oxoglutarate (R07396, EC 2.6.1.57). Catalysed by aromatic-amino-acid transaminase: MU9_740.
* L-Methionine => Methanethiol. L-Methionine + H2O <=> Methanethiol + Ammonia + 2-Oxobutanoate (R00654, EC 4.4.1.11). Catalysed by methionine-gamma-lyase: MU9_15, MU9_366.
* Methanethiol => L-Methionine. O-Acetyl-L-homoserine + Methanethiol <=> L-Methionine + Acetate (R00651, EC 2.5.1.49). Catalysed by O-acetylhomoserine (thiol)-lyase: MU9_20.
* 5'-Methylthioadenosine => 5'-S-Methyl-5'-thioinosine. 5'-Methylthioadenosine + H2O <=> 5'-S-Methyl-5'-thioinosine + Ammonia (R09660, EC 3.5.4.31). Catalysed by 5-methylthioadenosine/S-adenosylhomocysteine deaminase: MU9_3388, MU9_1108, MU9_2158.
* S-Inosyl-L-homocysteine => S-Adenosyl-L-homocysteine. S-Adenosyl-L-homocysteine + H2O <=> S-Inosyl-L-homocysteine + Ammonia (R00193, EC 3.5.4.28). Catalysed by 5-methylthioadenosine/S-adenosylhomocysteine deaminase: MU9_3388, MU9_1108, MU9_2158.
* L-Homoserine => O-Acetyl-L-homoserine. Acetyl-CoA + L-Homoserine <=> CoA + O-Acetyl-L-homoserine (R01776, EC 2.3.1.31). Catalysed by homoserine O-succinyltransferase/O-acetyltransferase: MU9_717.
* O-Acetyl-L-homoserine => L-Homocysteine. O-Acetyl-L-homoserine + Hydrogen sulfide <=> L-Homocysteine + Acetate (R01287, EC 2.5.1.49). Catalysed by O-acetylhomoserine (thiol)-lyase: MU9_20.
* O-Acetyl-L-homoserine => L-Homocysteine. O-Acetyl-L-homoserine + Thiosulfate + Thioredoxin + H+ <=> L-Homocysteine + Sulfite + Thioredoxin disulfide + Acetate (R02026). Catalysed by cystathionine gamma-synthase: MU9_591; O-acetylhomoserine (thiol)-lyase: MU9_20.
* O-Acetyl-L-homoserine => L-Cystathionine. O-Acetyl-L-homoserine + L-Cysteine <=> L-Cystathionine + Acetate (R03217, EC 2.5.1.48). Catalysed by cystathionine gamma-synthase: MU9_591.
* O-Succinyl-L-homoserine => 2-Oxobutanoate. O-Succinyl-L-homoserine + H2O <=> 2-Oxobutanoate + Succinate + Ammonia (R00999, EC 2.5.1.48). Catalysed by cystathionine gamma-synthase: MU9_591.
* 2-Oxobutanoate <=> (S)-2-Aminobutanoate. (S)-2-Aminobutanoate + 2-Oxoglutarate <=> 2-Oxobutanoate + L-Glutamate (R10991, EC 2.6.1.42). Catalysed by branched-chain amino acid aminotransferase: MU9_265.
* (S)-2-Aminobutanoate => gamma-L-Glutamyl-L-2-aminobutyrate. ATP + L-Glutamate + (S)-2-Aminobutanoate <=> ADP + Orthophosphate + gamma-L-Glutamyl-L-2-aminobutyrate (R10993, EC 6.3.2.2). Catalysed by glutamate---cysteine ligase: MU9_1292.
* gamma-L-Glutamyl-L-2-aminobutyrate => Ophthalmate. ATP + gamma-L-Glutamyl-L-2-aminobutyrate + Glycine <=> ADP + Orthophosphate + Ophthalmate (R10994, EC 6.3.2.3). Catalysed by glutathione synthase: MU9_1254.
* O-Succinyl-L-homoserine => L-Homocysteine. O-Succinyl-L-homoserine + Hydrogen sulfide <=> L-Homocysteine + Succinate (R01288, EC 2.5.1.48). Catalysed by cystathionine gamma-synthase: MU9_591.
* L-Cysteine <=> Pyruvate. L-Cysteine + H2O <=> Hydrogen sulfide + Pyruvate + Ammonia (R00782, EC 4.4.1.1, 4.4.1.13). Catalysed by cystathionine gamma-lyase: MU9_384; cysteine-S-conjugate beta-lyase: MU9_1837, MU9_2184; cysteine-S-conjugate beta-lyase: MU9_3151, MU9_2127.
* 3-Sulfino-L-alanine => 3-Sulfinylpyruvate. 3-Sulfino-L-alanine + 2-Oxoglutarate <=> 3-Sulfinylpyruvate + L-Glutamate (R02619, EC 2.6.1.1). Catalysed by aspartate aminotransferase: MU9_1551.
* Mercaptopyruvate => Pyruvate. Mercaptopyruvate + Thioredoxin <=> Hydrogen sulfide + Pyruvate + Thioredoxin disulfide (R03105, EC 2.8.1.2). Catalysed by thiosulfate/3-mercaptopyruvate sulfurtransferase: MU9_1444.
* L-Cysteine <=> Mercaptopyruvate. L-Cysteine + 2-Oxoglutarate <=> Mercaptopyruvate + Glutamate (R00896, EC 2.6.1.1). Catalysed by aspartate aminotransferase: MU9_1551.
* L-Cysteate <=> 3-Sulfopyruvate. L-Cysteate + 2-Oxoglutarate <=> 3-Sulfopyruvate + L-Glutamate (R02433, EC 2.6.1.1). Catalysed by aspartate aminotransferase: MU9_1551.
* D-Cysteine => Pyruvate. D-Cysteine + H2O <=> Hydrogen sulfide + Ammonia + Pyruvate (R01874, EC 4.4.1.15). Catalysed by D-cysteine desulfhydrase: MU9_386.
* L-Cystine => Thiocysteine. L-Cystine + H2O <=> Pyruvate + Ammonia + Thiocysteine (R02408, EC 4.4.1.1, 4.4.1.13). Catalysed by cystathionine gamma-lyase: MU9_384; cysteine-S-conjugate beta-lyase: MU9_1837, MU9_2184; cysteine-S-conjugate beta-lyase: MU9_3151, MU9_2127.
* L-Serine => Dehydroalanine. L-Serine <=> Dehydroalanine + H2O (R00590, EC 4.3.1.17). Catalysed by L-serine dehydratase: MU9_1495, MU9_1937.
* O-Phospho-L-serine <=> 3-Phosphonooxypyruvate. O-Phospho-L-serine + 2-Oxoglutarate <=> 3-Phosphonooxypyruvate + L-Glutamate (R04173, EC 2.6.1.52). Catalysed by phosphoserine aminotransferase: MU9_1530.
* 3-Phosphonooxypyruvate <=> 3-Phospho-D-glycerate. 3-Phospho-D-glycerate + NAD+ <=> 3-Phosphonooxypyruvate + NADH + H+ (R01513, EC 1.1.1.95). Catalysed by D-3-phosphoglycerate dehydrogenase / 2-oxoglutarate reductase: MU9_3026.
* O-Phospho-L-serine => L-Cysteine. O-Phospho-L-serine + Hydrogen sulfide <=> L-Cysteine + Orthophosphate (R07274, EC 2.5.1.47). Catalysed by cysteine synthase: MU9_3234, MU9_2870.
* O-Acetyl-L-serine => S-Sulfo-L-cysteine. O-Acetyl-L-serine + Thiosulfate <=> S-Sulfo-L-cysteine + Acetate (R03132, EC 2.5.1.144). Catalysed by S-sulfo-L-cysteine synthase (O-acetyl-L-serine-dependent): MU9_1728.
* L-Methionine S-oxide => L-Methionine. L-Methionine + Thioredoxin disulfide + H2O <=> L-Methionine S-oxide + Thioredoxin (R02025, EC 1.8.4.14). Catalysed by L-methionine (R)-S-oxide reductase: MU9_1947.
* (2R)-3-Sulfolactate <=> 3-Sulfopyruvate. (2R)-3-Sulfolactate + NAD+ <=> 3-Sulfopyruvate + NADH + H+ (R07136, EC 1.1.1.37). Catalysed by malate dehydrogenase: MU9_191.

The pathway described above: Cysteine and methionine metabolism - Morganella morganii
KEGG pathway mmk00270
Class: Metabolism > Amino acid metabolism

Modules complete in this genome
* Cysteine biosynthesis, serine => cysteine (M00021)
* Methionine biosynthesis, aspartate => homoserine => methionine (M00017)
